Lipopolysaccharide biosynthesis in Marichromatium purpuratum 984

Class: Bacterial outer membrane biogenesis. Proteins placed by automatic annotation (unreviewed entries).

Member: 3-deoxy-8-phosphooctulonate synthase (EC 2.5.1.55). Genes: kdsA (MARPU_02635, W0DWA3)
  D-arabinose 5-phosphate + phosphoenolpyruvate + H2O = 3-deoxy-alpha-D-manno-2-octulosonate-8-phosphate + phosphate [RHEA:14053]
